L-arabinan degradation in Sclerotinia borealis F-4128

Class: Glycan metabolism. Proteins placed by automatic annotation (unreviewed entries).

Other members. Genes: SBOR_8029 (W9C9Q1), SBOR_5460 (W9CBQ0), SBOR_3964 (W9CI50), SBOR_5157 (W9CID8), SBOR_1169 (W9CNW8)
